Organism: Pisum sativum
Source: MapMan bin assignment (PLAZA 5.0)

Genes assigned to this bin (2):
- Psat2g175000
- Psat0s4928g0040

MapMan bin: Protein biosynthesis > mRNA quality control > NMD Nonsense-Mediated Decay > effector protein (UPF1)
Identifier: 17.3.2.3
Parent bin: Protein biosynthesis > mRNA quality control > NMD Nonsense-Mediated Decay
